Protein biosynthesis > cytosolic ribosome > large subunit (LSU) > LSU proteome component > RPL6 component
Ostreococcus lucimarinus, MapMan bin assignment (Mercator4 X4, Ensembl Plants 39)

Identifier: 17.1.1.1.4
Parent bin: Protein biosynthesis > cytosolic ribosome > large subunit (LSU) > LSU proteome component

Genes assigned to this bin (1):
- RPL6 (Ribosomal protein L6, component of cytosolic 80S ribosome and 60S large subunit)
